GDP-alpha-D-mannose biosynthesis in Amorphotheca resinae ATCC 22711

Class: Nucleotide-sugar biosynthesis. Proteins placed by automatic annotation (unreviewed entries).

Sub-pathway: alpha-D-mannose 1-phosphate from D-fructose 6-phosphate
Step 1 of 2: mannose-6-phosphate isomerase (EC 5.3.1.8). Genes: M430DRAFT_139056 (A0A2T3B4E2), M430DRAFT_27716 (A0A2T3B4Y2)
  D-mannose 6-phosphate = D-fructose 6-phosphate [RHEA:12356]
Step 2 of 2: phosphomannomutase (EC 5.4.2.8). Genes: M430DRAFT_94466 (A0A2T3BEN8)
  alpha-D-mannose 1-phosphate = D-mannose 6-phosphate [RHEA:11140]

Sub-pathway: GDP-alpha-D-mannose from alpha-D-mannose 1-phosphate (GTP route)
Step 1 of 1: mannose-1-phosphate guanylyltransferase (EC 2.7.7.13). Genes: M430DRAFT_68354 (A0A2T3AX42)
  alpha-D-mannose 1-phosphate + GTP + H(+) = GDP-alpha-D-mannose + diphosphate [RHEA:15229]
